CRISPR-Cas system in Dehalobacter CF

Genome GCF_000305815.1 (Clostridia); 1 of 46 orthologous groups present.

- Csa3, CRISPR-associated protein Csa3, CARF domain (COG3415): DCF50_RS01330 (WP_242824890.1, 458 aa)
Not found in this genome: Cas3 (COG1203), Csm5 (COG1332), Cmr4 (COG1336), Csm3 (COG1337), Cas2 (COG1343), Cas10 (COG1353), Cmr1 (COG1367), Csm2 (COG1421), Cas4 (COG1468), Csx1 (COG1517), Cas1 (COG1518), Csm4 (COG1567), Cas6 (COG1583), Cmr6 (COG1604), Cas5 (COG1688), Cmr3 (COG1769), Cas7 (COG1857), Cas3 (COG2254), Cmr5 (COG3337), Cas9 (COG3513), Cas7 (COG3649), Csm6 (COG4006), Cas4 (COG4343), Cas6a (COG5551), Cas10d (COG5930), Cas12a (COG5931), Cas3f (COG5932), Cas5f (COG5933), Cas6e (COG5934), Cas6f (COG5935), Cas7f (COG5936), Cas8a4 (COG5937), Cas8b1 (COG5938), Cas8b2 (COG5939), Cas8b3 (COG5940), Cas8c (COG5941), Cas8e (COG5942), Cas8f (COG5943), Cas8g1 (COG5944), Csb1gr7 (COG5945), Csb5gr5 (COG5946), Csc1gr5 (COG5947), Csc2gr7 (COG5948), Cse2gr11 (COG5949), Csx10gr5 (COG5950)
